Organism: Brassica napus
Source: MapMan bin assignment (PLAZA 5.0)

Genes assigned to this bin (4):
C08p48360, A09p64830, A06p07760, C05p09350

MapMan bin: Cell cycle organisation > mitosis and meiosis > sister chromatid separation > cohesin establishment > cohesin cofactor (WAPL)
Identifier: 13.3.4.3.1
Parent bin: Cell cycle organisation > mitosis and meiosis > sister chromatid separation > cohesin establishment
